# Glycerolipid metabolism - Brevibacillus choshinensis
KEGG pathway bchs00561
Organism: Brevibacillus choshinensis (Prokaryotes > Bacteria > Bacilli > Brevibacillus)
Derived from the reference map by orthology, which does not show that the pathway is active here.
Only part of this genome's gene assignments is listed here.
Class: Metabolism > Lipid metabolism

## Acylglycerol degradation (module M00098, partly present)
(1) Triacylglycerol => 1,2-Diacyl-sn-glycerol. Triacylglycerol + H2O <=> 1,2-Diacyl-sn-glycerol + Fatty acid (R02250, EC 3.1.1.3). Catalysed by triacylglycerol lipase: JNE38_15910, JNE38_15915.
(2) 1,2-Diacyl-sn-glycerol => 1-Acylglycerol. 1,2-Diacyl-sn-glycerol + H2O <=> 1-Acylglycerol + Fatty acid (R02687, EC 3.1.1.3). Catalysed by triacylglycerol lipase: JNE38_15910, JNE38_15915.
(3) 1-Acylglycerol => Glycerol. Reaction R01351.

## Further reactions
* 1-Acyl-sn-glycerol 3-phosphate => Phosphatidate. Phosphatidate + CoA <=> 1-Acyl-sn-glycerol 3-phosphate + Acyl-CoA (R02241, EC 2.3.1.51). Catalysed by 1-acyl-sn-glycerol-3-phosphate acyltransferase: JNE38_12630.
* Glycerol => sn-Glycerol 3-phosphate. ATP + Glycerol <=> ADP + sn-Glycerol 3-phosphate (R00847, EC 2.7.1.30). Catalysed by glycerol kinase: glpK (JNE38_15255).
* Acyl phosphate + sn-Glycerol 3-phosphate => 1-Acyl-sn-glycerol 3-phosphate. Acyl phosphate + sn-Glycerol 3-phosphate <=> 1-Acyl-sn-glycerol 3-phosphate + Orthophosphate (R12241, EC 2.3.1.275). Catalysed by acyl phosphate:glycerol-3-phosphate acyltransferase: plsY (JNE38_12665).
* 1,2-Diacyl-sn-glycerol => Phosphatidate. ATP + 1,2-Diacyl-sn-glycerol <=> ADP + Phosphatidate (R02240, EC 2.7.1.107). Catalysed by diacylglycerol kinase (ATP): JNE38_03690, JNE38_30415.
* 1,2-Diacyl-sn-glycerol => 3-D-Glucosyl-1,2-diacylglycerol. UDP-glucose + 1,2-Diacyl-sn-glycerol <=> UDP + 3-D-Glucosyl-1,2-diacylglycerol (R02689, EC 2.4.1.315). Catalysed by processive 1,2-diacylglycerol beta-glucosyltransferase: JNE38_01235, JNE38_21310.
* 3-D-Glucosyl-1,2-diacylglycerol => Diglucosyldiacylglycerol. 3-D-Glucosyl-1,2-diacylglycerol + UDP-glucose <=> Diglucosyldiacylglycerol + UDP (R04377, EC 2.4.1.315). Catalysed by processive 1,2-diacylglycerol beta-glucosyltransferase: JNE38_01235, JNE38_21310.
* Diglucosyldiacylglycerol => Glycerophosphoglycoglycerolipid. Phosphatidylglycerol + Diglucosyldiacylglycerol <=> 1,2-Diacyl-sn-glycerol + Glycerophosphoglycoglycerolipid (R05081, EC 2.7.8.20). Catalysed by lipoteichoic acid synthase: JNE38_14885, JNE38_24735.
* alpha-Kojibiosyldiacylglycerol => Glycerophosphoglycoglycerolipid. Phosphatidylglycerol + alpha-Kojibiosyldiacylglycerol <=> 1,2-Diacyl-sn-glycerol + Glycerophosphoglycoglycerolipid (R10849, EC 2.7.8.20). Catalysed by lipoteichoic acid synthase: JNE38_14885, JNE38_24735.
* Glycerol <=> Glycerone. Glycerol + NAD+ <=> Glycerone + NADH + H+ (R01034, EC 1.1.1.6). Catalysed by glycerol dehydrogenase: JNE38_04535.
* Glycerone => Glycerone phosphate. Phosphoenolpyruvate + Glycerone <=> Pyruvate + Glycerone phosphate (R01012, EC 2.7.1.121). Catalysed by phosphoenolpyruvate---glycerone phosphotransferase subunit DhaK: dhaK (JNE38_03995); phosphoenolpyruvate---glycerone phosphotransferase subunit DhaL: dhaL (JNE38_04000).
* D-Glyceraldehyde <=> D-Glycerate. D-Glyceraldehyde + NAD+ + H2O <=> D-Glycerate + NADH + H+ (R01752, EC 1.2.1.3). Catalysed by aldehyde dehydrogenase (NAD+): JNE38_07805.
* D-Glycerate => 2-Phospho-D-glycerate. D-Glycerate + ATP <=> 2-Phospho-D-glycerate + ADP (R08572, EC 2.7.1.165). Catalysed by glycerate 2-kinase: JNE38_02390.
* Glycerol <=> D-Glyceraldehyde. Glycerol + NADP+ <=> D-Glyceraldehyde + NADPH + H+ (R01041, EC 1.1.1.2). Catalysed by alcohol dehydrogenase (NADP+): JNE38_16050.
* Acyl-[acyl-carrier protein] => Acyl phosphate. Acyl-[acyl-carrier protein] + Orthophosphate <=> Acyl phosphate + Acyl-carrier protein (R12240, EC 2.3.1.274). Catalysed by phosphate acyltransferase: plsX (JNE38_18185).
